Protoheme biosynthesis in Phenylobacterium deserti

Class: Porphyrin-containing compound metabolism. Proteins placed by automatic annotation (unreviewed entries).

Sub-pathway: protoheme from protoporphyrin-IX
Step 1 of 1: protoporphyrin ferrochelatase (EC 4.98.1.1); coproporphyrin ferrochelatase (EC 4.99.1.9). Genes: hemH (DJ018_05045, A0A328AUU3)
  heme b + 2 H(+) = protoporphyrin IX + Fe(2+) [RHEA:22584]
  Fe-coproporphyrin III + 2 H(+) = coproporphyrin III + Fe(2+) [RHEA:49572]
